Isopentenyl diphosphate biosynthesis via DXP pathway in Serinicoccus chungangensis

Class: Isoprenoid biosynthesis. Proteins placed by automatic annotation (unreviewed entries).

Sub-pathway: isopentenyl diphosphate from 1-deoxy-D-xylulose 5-phosphate
Step 1 of 6: 1-deoxy-D-xylulose-5-phosphate reductoisomerase (EC 1.1.1.267). Genes: dxr (AVL62_09575, A0A0W8I1F5)
  2-C-methyl-D-erythritol 4-phosphate + NADP(+) = 1-deoxy-D-xylulose 5-phosphate + NADPH + H(+) [RHEA:13717]
Step 3 of 6: 4-(cytidine 5'-diphospho)-2-C-methyl-D-erythritol kinase (EC 2.7.1.148). Genes: ispE (AVL62_05670, A0A0W8I8U1)
  4-CDP-2-C-methyl-D-erythritol + ATP = 4-CDP-2-C-methyl-D-erythritol 2-phosphate + ADP + H(+) [RHEA:18437]
Step 4 of 6: 2-C-methyl-D-erythritol 2,4-cyclodiphosphate synthase (EC 4.6.1.12). Genes: ispF (AVL62_10320, A0A0W8IEH0)
  4-CDP-2-C-methyl-D-erythritol 2-phosphate = 2-C-methyl-D-erythritol 2,4-cyclic diphosphate + CMP [RHEA:23864]
Step 5 of 6: (E)-4-hydroxy-3-methylbut-2-enyl-diphosphate synthase (flavodoxin) (EC 1.17.7.3). Genes: ispG (AVL62_09565, A0A0W8I1G8)
  (2E)-4-hydroxy-3-methylbut-2-enyl diphosphate + oxidized [flavodoxin] + H2O + 2 H(+) = 2-C-methyl-D-erythritol 2,4-cyclic diphosphate + reduced [flavodoxin] [RHEA:43604]
Step 6 of 6: 4-hydroxy-3-methylbut-2-enyl diphosphate reductase (EC 1.17.7.4). Genes: ispH (AVL62_07205, A0A0W8IHN9)
  isopentenyl diphosphate + 2 oxidized [2Fe-2S]-[ferredoxin] + H2O = (2E)-4-hydroxy-3-methylbut-2-enyl diphosphate + 2 reduced [2Fe-2S]-[ferredoxin] + 2 H(+) [RHEA:24488]
  dimethylallyl diphosphate + 2 oxidized [2Fe-2S]-[ferredoxin] + H2O = (2E)-4-hydroxy-3-methylbut-2-enyl diphosphate + 2 reduced [2Fe-2S]-[ferredoxin] + 2 H(+) [RHEA:24825]
